L-lysine biosynthesis via DAP pathway in Marinobacter mobilis

Class: Amino-acid biosynthesis. Proteins placed by automatic annotation (unreviewed entries).

Sub-pathway: (S)-tetrahydrodipicolinate from L-aspartate
Step 1 of 4: aspartate kinase (EC 2.7.2.4). Genes: SAMN04487960_10378 (A0A1H2UFT8)
  L-aspartate + ATP = 4-phospho-L-aspartate + ADP [RHEA:23776]
Step 2 of 4: aspartate-semialdehyde dehydrogenase (EC 1.2.1.11). Genes: asd (SAMN04487960_103314, A0A1H2V2U7)
  L-aspartate 4-semialdehyde + phosphate + NADP(+) = 4-phospho-L-aspartate + NADPH + H(+) [RHEA:24284]
Step 3 of 4: 4-hydroxy-tetrahydrodipicolinate synthase (EC 4.3.3.7). Genes: dapA (SAMN04487960_103213, A0A1H2USS6)
  L-aspartate 4-semialdehyde + pyruvate = (2S,4S)-4-hydroxy-2,3,4,5-tetrahydrodipicolinate + H2O + H(+) [RHEA:34171]
Step 4 of 4: 4-hydroxy-tetrahydrodipicolinate reductase (EC 1.17.1.8). Genes: dapB (SAMN04487960_101263, A0A1H2QL29)
  (S)-2,3,4,5-tetrahydrodipicolinate + NADP(+) + H2O = (2S,4S)-4-hydroxy-2,3,4,5-tetrahydrodipicolinate + NADPH + H(+) [RHEA:35331]
  (S)-2,3,4,5-tetrahydrodipicolinate + NAD(+) + H2O = (2S,4S)-4-hydroxy-2,3,4,5-tetrahydrodipicolinate + NADH + H(+) [RHEA:35323]

Sub-pathway: LL-2,6-diaminopimelate from (S)-tetrahydrodipicolinate (succinylase route)
Step 1 of 3: 2,3,4,5-tetrahydropyridine-2,6-dicarboxylate N-succinyltransferase (EC 2.3.1.117). Genes: dapD (SAMN04487960_10616, A0A1H2YNY6)
  (S)-2,3,4,5-tetrahydrodipicolinate + succinyl-CoA + H2O = (S)-2-succinylamino-6-oxoheptanedioate + CoA [RHEA:17325]
Step 3 of 3: succinyl-diaminopimelate desuccinylase (EC 3.5.1.18). Genes: dapE (SAMN04487960_10615, A0A1H2YQS9)
  N-succinyl-(2S,6S)-2,6-diaminopimelate + H2O = (2S,6S)-2,6-diaminopimelate + succinate [RHEA:22608]

Sub-pathway: DL-2,6-diaminopimelate from LL-2,6-diaminopimelate
Step 1 of 1: diaminopimelate epimerase (EC 5.1.1.7). Genes: dapF (SAMN04487960_105109, A0A1H2XN32)
  (2S,6S)-2,6-diaminopimelate = meso-2,6-diaminopimelate [RHEA:15393]

Sub-pathway: L-lysine from DL-2,6-diaminopimelate
Step 1 of 1: diaminopimelate decarboxylase (EC 4.1.1.20). Genes: lysA (SAMN04487960_105110, A0A1H2XND5)
  meso-2,6-diaminopimelate + H(+) = L-lysine + CO2 [RHEA:15101]
